Protein homeostasis > ubiquitin-proteasome system > ubiquitin-fold protein deconjugation > SUMO deconjugation > protease (FUG)
Cucumis sativus L., MapMan bin assignment (PLAZA 5.0)

Identifier: 19.2.3.2.4
Parent bin: Protein homeostasis > ubiquitin-proteasome system > ubiquitin-fold protein deconjugation > SUMO deconjugation

Genes assigned to this bin (1):
- CsaV3_1G009310
